MapMan bin: RNA biosynthesis > RNA polymerase II-dependent transcription > transcription termination > R-loop removal > plastidial DNA:RNA hybrid helicase (RHON1)
Species: Elaeis guineensis
Database: MapMan bin assignment (PLAZA 5.0)
Identifier: 15.3.6.2.4
Parent bin: RNA biosynthesis > RNA polymerase II-dependent transcription > transcription termination > R-loop removal

Genes assigned to this bin (1):
- p5.00_sc00147_p0005
